Clusters of the STRING functional association network
Organism: Bifidobacterium thermophilum
Each line gives the genes, then the name.

BTHE_0300, BTHE_0393, BTHE_0394, BTHE_1341, BTHE_1342, BTHE_1432, BTHE_1815 -> Import into cell, and Helix_turn _helix lactose operon repressor
def, BTHE_0872, BTHE_0875, BTHE_0876, BTHE_1984, BTHE_1985 -> Mixed, incl. Peptide deformylase, and Acetyltransferase (GNAT) domain
BTHE_0400, BTHE_0566, BTHE_1234, BTHE_1325, tgt, BTHE_1550 -> Mixed, incl. RNase H, and Alpha/beta hydrolase fold-1
glmU, Alr, glmS, murB, BTHE_0633, BTHE_0659, BTHE_0695, murC, murG, BTHE_0734, murD, mraY, BTHE_0738, BTHE_0739, BTHE_0741, BTHE_0743, rsmH, mraZ, BTHE_0770, BTHE_0771, BTHE_0772, BTHE_0773, sepF, ftsZ, BTHE_0776, glyQS, murI, glmM, BTHE_0975, BTHE_1117, murA, ddl, BTHE_1422, BTHE_1564, BTHE_1565, BTHE_1566, BTHE_1567, BTHE_1569, BTHE_1570, BTHE_1571, BTHE_1572, BTHE_1573, BTHE_1574, BTHE_1609, BTHE_1619, BTHE_1756, BTHE_1757, BTHE_1981, BTHE_2006 -> Mixed, incl. Regulation of cell shape, and Protein serine/threonine kinase activity
glmU, Alr, glmS, murB, BTHE_0695, murC, murG, BTHE_0734, murD, mraY, BTHE_0738, BTHE_0739, BTHE_0741, BTHE_0743, rsmH, mraZ, BTHE_0770, BTHE_0771, BTHE_0772, BTHE_0773, sepF, ftsZ, BTHE_0776, glyQS, murI, glmM, murA, ddl, BTHE_1422, BTHE_1981 -> Mixed, incl. Regulation of cell shape, and Cytokinesis
glmU, Alr, glmS, murB, BTHE_0695, murC, murG, BTHE_0734, murD, mraY, BTHE_0738, BTHE_0739, BTHE_0741, BTHE_0743, rsmH, mraZ, murI, glmM, murA, ddl, BTHE_1422 -> Mixed, incl. Cell shape, and Amino sugar and nucleotide sugar metabolism
Alr, murB, BTHE_0695, murC, murG, BTHE_0734, murD, mraY, BTHE_0738, BTHE_0739, BTHE_0741, BTHE_0743, rsmH, mraZ, murA, ddl -> Mixed, incl. Cell shape, and Cell cycle protein
Alr, murB, BTHE_0695, murC, murG, BTHE_0734, murD, mraY, BTHE_0738, murA, ddl -> Cell shape, and Cell cycle protein
murC, murG, BTHE_0734, murD, mraY, BTHE_0738 -> Mur ligase middle domain, and Lipid modification
efp, fusA, rpsG, rpsL, rpmE, rplQ, rpsM, rpmJ, infA, rplO, rpmD, rpsE, rplR, rplF, rpsH, rpsZ, rplE, rplX, rplN, rpsQ, rpmC, rplP, rpsC, rplV, rpsS, rplB, rplW, rplD, rplC, rpsJ, rpsI, rplM, rpmG, rplL, rplJ, rpsO, rplT, rpmI, BTHE_0849, lepA, rpsT, rplY, era, rpsF, rpsR, rplI, rpmB, rpsP, rpmF, rplS, BTHE_1556, rpmH, rplU, rpmA, rplK, rplA, rpsB -> Structural constituent of ribosome
BTHE_0739, BTHE_0741, BTHE_0743, rsmH, mraZ -> Mixed, incl. rRNA (cytosine) methyltransferase activity, and Penicillin binding protein transpeptidase domain
BTHE_0773, sepF, ftsZ, BTHE_0776, glyQS -> Septation, and Dihydrouridine synthase (Dus)
rpmE, rplQ, rpsM, rpmJ, infA, rplO, rpmD, rpsE, rplR, rplF, rpsH, rplE, rplX, rplN, rpsQ, rpmC, rplP, rpsC, rplV, rpsS, rplB, rplW, rplD, rplC, rpsJ, rplM, rpmG, rplL, rplJ, rplT, rpmI, rpsT, rplY, rpsF, rpsR, rplI, rpmB, rpmF, rplS, rpmH, rplU, rpmA, rplK, rplA -> Structural constituent of ribosome
BTHE_0633, BTHE_0659, BTHE_0975, BTHE_1117, BTHE_1564, BTHE_1565, BTHE_1566, BTHE_1567, BTHE_1569, BTHE_1570, BTHE_1571, BTHE_1572, BTHE_1573, BTHE_1574, BTHE_1609, BTHE_1619, BTHE_2006 -> Mixed, incl. Protein serine/threonine kinase activity, and SMAD/FHA domain superfamily
BTHE_0633, BTHE_0975, BTHE_1564, BTHE_1565, BTHE_1566, BTHE_1567, BTHE_1569, BTHE_1570, BTHE_1571, BTHE_1609, BTHE_1619, BTHE_2006 -> Mixed, incl. SMAD/FHA domain superfamily, and Protein serine/threonine kinase activity
BTHE_1564, BTHE_1565, BTHE_1566, BTHE_1567, BTHE_1569, BTHE_2006 -> Mixed, incl. Serine/threonine-protein kinase, active site, and Cell cycle protein
infA, rplO, rpmD, rpsE, rpsH, rplX, rplN, rpsQ, rpmC, rplP, rpsC, rplV, rpsS, rplB, rplW, rplD, rplC, rpsJ -> rRNA-binding
rplO, rpmD, rpsE, rpsH, rpsQ, rplP, rpsC, rpsS, rplB, rplD, rplC, rpsJ -> rRNA-binding
BTHE_1004, BTHE_1017, BTHE_1034, ybeY, BTHE_1036, BTHE_1037, BTHE_1039, BTHE_1040, BTHE_1104, BTHE_1584, BTHE_1586 -> Mixed, incl. Transporter-associated domain, and Alpha/beta knot methyltransferases
BTHE_1034, ybeY, BTHE_1036, BTHE_1037, BTHE_1039, BTHE_1040 -> Mixed, incl. Alpha/beta knot methyltransferases, and HIT-like superfamily
rplO, rpsE, rplP, rpsS, rplB, rplD, rplC -> Ribosomal subunit, and Translation protein, beta-barrel domain superfamily
prs, nadD, BTHE_0039, BTHE_0322, nadA, BTHE_0325, BTHE_0326, BTHE_0680, BTHE_0681, BTHE_0682, xerD, BTHE_0687, BTHE_0689, prs-2, BTHE_1419, pdxS, pdxT, BTHE_1531, BTHE_1532, BTHE_1647, BTHE_1914 -> Mixed, incl. Pyridine-containing compound biosynthetic process, and Diphosphotransferase activity
nadD, BTHE_0322, nadA, BTHE_0325, BTHE_0326, BTHE_0680, BTHE_0681, BTHE_0682, xerD, BTHE_0687, BTHE_0689, BTHE_1419, BTHE_1647 -> Mixed, incl. NAD biosynthetic process, and Deacetylase activity
nadD, BTHE_0322, nadA, BTHE_0325, BTHE_0326, BTHE_1419, BTHE_1647 -> NAD biosynthetic process, and NAD+ binding
BTHE_0680, BTHE_0681, BTHE_0682, xerD, BTHE_0687, BTHE_0689 -> Mixed, incl. AAA domain, and Integrase activity
prs, prs-2, pdxS, pdxT, BTHE_1531, BTHE_1532 -> Amine-lyase activity, and Ribose-phosphate pyrophosphokinase
coaX, BTHE_0256, BTHE_1415, BTHE_1416, coaD, BTHE_1957 -> Coenzyme A metabolic process, and Transposase activity
mfd, pth, BTHE_0550, BTHE_0557, ychF, BTHE_0627 -> Mixed, incl. TGS-like, and CarD-like/TRCF domain
BTHE_0538, BTHE_0539, BTHE_0542, greA, BTHE_1168, BTHE_1169, BTHE_1171, upp, BTHE_1307, BTHE_1308, ppk, BTHE_1310, mntP, ppa -> Mixed, incl. Oxidative phosphorylation, and Enzyme binding
BTHE_0538, BTHE_0539, greA, BTHE_1168, BTHE_1169, BTHE_1171 -> Mixed, incl. Enzyme binding, and ER-Phagosome pathway
upp, BTHE_1307, BTHE_1308, ppk, BTHE_1310, mntP, ppa -> Mixed, incl. Oxidative phosphorylation, and Allosteric enzyme
BTHE_0208, BTHE_0209, BTHE_0224, BTHE_0225, BTHE_0226, pxpA, BTHE_0228, BTHE_0229, BTHE_0293, BTHE_0336, truA, BTHE_0531, BTHE_0534, BTHE_0920, BTHE_0921, BTHE_0922, nnrD, BTHE_1132, BTHE_1134, BTHE_1137, BTHE_1140, BTHE_1141, crcB, crcB-2, BTHE_1195, BTHE_1202, crcB-3, BTHE_1207, BTHE_1355, BTHE_1439, BTHE_1440, BTHE_1442, BTHE_1730, BTHE_1732, BTHE_1733, BTHE_1734, BTHE_1991 -> Mixed, incl. Inorganic anion transmembrane transporter activity, and Fatty acid biosynthetic process
BTHE_0224, BTHE_0225, BTHE_0226, pxpA, BTHE_0228, BTHE_0229, BTHE_0293, BTHE_0336, truA, BTHE_0531, BTHE_0534, BTHE_0920, BTHE_0921, BTHE_0922, nnrD, BTHE_1355, BTHE_1439, BTHE_1440, BTHE_1442, BTHE_1730, BTHE_1732, BTHE_1733, BTHE_1734 -> Mixed, incl. Fatty acid biosynthetic process, and Biotin carboxylase activity
BTHE_0225, BTHE_0229, BTHE_0293, BTHE_0336, truA, BTHE_0531, BTHE_0534, BTHE_0920, BTHE_0921, BTHE_0922, nnrD, BTHE_1730, BTHE_1732, BTHE_1733, BTHE_1734 -> Mixed, incl. Fatty acid biosynthetic process, and Biotin carboxylase activity
BTHE_0225, BTHE_0531, BTHE_0534, BTHE_1730, BTHE_1732, BTHE_1733, BTHE_1734 -> Fatty acid biosynthetic process, and Biotin carboxylase activity
BTHE_0229, BTHE_0336, BTHE_0920, BTHE_0921, BTHE_0922, nnrD -> Mixed, incl. LysR, substrate-binding, and Aminotransferase class IV
BTHE_0224, BTHE_0226, pxpA, BTHE_0228, BTHE_1355 -> Mixed, incl. GAF-like domain superfamily, and Cyclophilin-like domain superfamily
BTHE_0208, BTHE_0209, BTHE_1132, BTHE_1134, BTHE_1137, BTHE_1140, BTHE_1141, crcB, crcB-2, BTHE_1195, BTHE_1202, crcB-3, BTHE_1207, BTHE_1991 -> Mixed, incl. Inorganic anion transmembrane transporter activity, and Zinc-uptake complex component A periplasmic
BTHE_0208, BTHE_0209, BTHE_1137, BTHE_1140, BTHE_1141 -> Zinc-uptake complex component A periplasmic, and Transition metal ion transport
crcB, crcB-2, BTHE_1195, BTHE_1202, crcB-3 -> Fluoride transmembrane transport
